# Rsa1.0_00067.1_g00001.1 targets (part 1 of 2)

Organism: Raphanus sativus
Source: PlantRegMap
Method: promoter motif matches that lie in conserved elements or pass the FunTFBS conservation filter

Targets with a functional binding site (FunTFBS) (251):
Rsa1.0_00056.1_g00069.1, Rsa1.0_01140.1_g00003.1, Rsa1.0_05934.1_g00004.1, Rsa1.0_00065.1_g00033.1, Rsa1.0_00620.1_g00014.1, Rsa1.0_00273.1_g00027.1, Rsa1.0_04925.1_g00003.1, Rsa1.0_00453.1_g00013.1, Rsa1.0_00196.1_g00009.1, Rsa1.0_00204.1_g00028.1, Rsa1.0_00263.1_g00020.1, Rsa1.0_01138.1_g00001.1, Rsa1.0_00035.1_g00027.1, Rsa1.0_03381.1_g00004.1, Rsa1.0_00008.1_g00036.1, Rsa1.0_04286.1_g00002.1, Rsa1.0_04848.1_g00001.1, Rsa1.0_01218.1_g00003.1, Rsa1.0_01536.1_g00013.1, Rsa1.0_00178.1_g00009.1, Rsa1.0_01771.1_g00005.1, Rsa1.0_00114.1_g00024.1, Rsa1.0_02601.1_g00001.1, Rsa1.0_00817.1_g00015.1, Rsa1.0_06078.1_g00001.1,
Rsa1.0_00575.1_g00006.1, Rsa1.0_01828.1_g00008.1, Rsa1.0_00611.1_g00004.1, Rsa1.0_00381.1_g00002.1, Rsa1.0_04662.1_g00004.1, Rsa1.0_01023.1_g00003.1, Rsa1.0_01081.1_g00003.1, Rsa1.0_00714.1_g00002.1, Rsa1.0_00636.1_g00018.1, Rsa1.0_00378.1_g00008.1, Rsa1.0_00387.1_g00002.1, Rsa1.0_00065.1_g00034.1, Rsa1.0_02996.1_g00004.1, Rsa1.0_00246.1_g00004.1, Rsa1.0_03304.1_g00004.1, Rsa1.0_06271.1_g00001.1, Rsa1.0_01651.1_g00001.1, Rsa1.0_00922.1_g00006.1, Rsa1.0_03141.1_g00006.1, Rsa1.0_05187.1_g00004.1, Rsa1.0_00101.1_g00043.1, Rsa1.0_00088.1_g00013.1, Rsa1.0_00910.1_g00008.1, Rsa1.0_03460.1_g00001.1, Rsa1.0_01791.1_g00008.1,
Rsa1.0_00116.1_g00003.1, Rsa1.0_00064.1_g00036.1, Rsa1.0_01997.1_g00013.1, Rsa1.0_04532.1_g00001.1, Rsa1.0_00269.1_g00009.1, Rsa1.0_00333.1_g00018.1, Rsa1.0_00821.1_g00002.1, Rsa1.0_00915.1_g00022.1, Rsa1.0_02581.1_g00007.1, Rsa1.0_00807.1_g00009.1, Rsa1.0_00047.1_g00030.1, Rsa1.0_01931.1_g00004.1, Rsa1.0_00469.1_g00008.1, Rsa1.0_01001.1_g00003.1, Rsa1.0_03862.1_g00006.1, Rsa1.0_06561.1_g00001.1, Rsa1.0_02356.1_g00001.1, Rsa1.0_01907.1_g00005.1, Rsa1.0_01966.1_g00005.1, Rsa1.0_00188.1_g00007.1, Rsa1.0_00065.1_g00076.1, Rsa1.0_04079.1_g00001.1, Rsa1.0_01121.1_g00008.1, Rsa1.0_01207.1_g00005.1, Rsa1.0_05082.1_g00002.1,
Rsa1.0_00024.1_g00022.1, Rsa1.0_00503.1_g00018.1, Rsa1.0_01157.1_g00006.1, Rsa1.0_04257.1_g00002.1, Rsa1.0_02028.1_g00007.1, Rsa1.0_01712.1_g00005.1, Rsa1.0_00015.1_g00058.1, Rsa1.0_04394.1_g00004.1, Rsa1.0_00354.1_g00012.1, Rsa1.0_03342.1_g00003.1, Rsa1.0_03572.1_g00005.1, Rsa1.0_04534.1_g00001.1, Rsa1.0_00196.1_g00008.1, Rsa1.0_00078.1_g00008.1, Rsa1.0_00690.1_g00002.1, Rsa1.0_00287.1_g00019.1, Rsa1.0_00398.1_g00019.1, Rsa1.0_02944.1_g00002.1, Rsa1.0_03774.1_g00004.1, Rsa1.0_00190.1_g00044.1, Rsa1.0_00699.1_g00004.1, Rsa1.0_00825.1_g00011.1, Rsa1.0_00341.1_g00011.1, Rsa1.0_03113.1_g00003.1, Rsa1.0_01679.1_g00003.1,
Rsa1.0_00741.1_g00006.1, Rsa1.0_00280.1_g00010.1, Rsa1.0_00589.1_g00018.1, Rsa1.0_00003.1_g00018.1, Rsa1.0_01648.1_g00005.1, Rsa1.0_00425.1_g00004.1, Rsa1.0_00741.1_g00005.1, Rsa1.0_02671.1_g00002.1, Rsa1.0_00448.1_g00007.1, Rsa1.0_00027.1_g00058.1, Rsa1.0_00031.1_g00031.1, Rsa1.0_02247.1_g00009.1, Rsa1.0_02843.1_g00003.1, Rsa1.0_03774.1_g00005.1, Rsa1.0_01225.1_g00007.1, Rsa1.0_00271.1_g00022.1, Rsa1.0_00056.1_g00014.1, Rsa1.0_00330.1_g00010.1, Rsa1.0_03701.1_g00001.1, Rsa1.0_03069.1_g00007.1, Rsa1.0_00827.1_g00010.1, Rsa1.0_01198.1_g00006.1, Rsa1.0_03177.1_g00008.1, Rsa1.0_00403.1_g00003.1, Rsa1.0_00127.1_g00020.1,
Rsa1.0_00887.1_g00008.1, Rsa1.0_00356.1_g00006.1, Rsa1.0_00537.1_g00015.1, Rsa1.0_02931.1_g00004.1, Rsa1.0_00422.1_g00008.1, Rsa1.0_01365.1_g00009.1, Rsa1.0_00825.1_g00005.1, Rsa1.0_02671.1_g00001.1, Rsa1.0_00877.1_g00004.1, Rsa1.0_00507.1_g00014.1, Rsa1.0_00300.1_g00005.1, Rsa1.0_01544.1_g00010.1, Rsa1.0_02727.1_g00001.1, Rsa1.0_02943.1_g00002.1, Rsa1.0_00445.1_g00007.1, Rsa1.0_00038.1_g00034.1, Rsa1.0_03794.1_g00002.1, Rsa1.0_00119.1_g00055.1, Rsa1.0_00816.1_g00034.1, Rsa1.0_00016.1_g00038.1, Rsa1.0_05035.1_g00003.1, Rsa1.0_02868.1_g00002.1, Rsa1.0_01666.1_g00006.1, Rsa1.0_04279.1_g00001.1, Rsa1.0_00887.1_g00007.1,
Rsa1.0_02592.1_g00001.1, Rsa1.0_05974.1_g00002.1, Rsa1.0_01023.1_g00001.1, Rsa1.0_00905.1_g00007.1, Rsa1.0_00081.1_g00026.1, Rsa1.0_00068.1_g00006.1, Rsa1.0_01925.1_g00003.1, Rsa1.0_00367.1_g00014.1, Rsa1.0_01491.1_g00005.1, Rsa1.0_00670.1_g00007.1, Rsa1.0_00825.1_g00004.1, Rsa1.0_00627.1_g00005.1, Rsa1.0_00589.1_g00024.1, Rsa1.0_01622.1_g00006.1, Rsa1.0_00821.1_g00003.1, Rsa1.0_01884.1_g00004.1, Rsa1.0_00024.1_g00021.1, Rsa1.0_00111.1_g00037.1, Rsa1.0_06073.1_g00002.1, Rsa1.0_05529.1_g00002.1, Rsa1.0_00050.1_g00011.1, Rsa1.0_00856.1_g00003.1, Rsa1.0_01023.1_g00002.1, Rsa1.0_00805.1_g00001.1, Rsa1.0_03247.1_g00003.1,
Rsa1.0_02840.1_g00002.1, Rsa1.0_03037.1_g00003.1, Rsa1.0_04396.1_g00005.1, Rsa1.0_00497.1_g00012.1, Rsa1.0_02043.1_g00012.1, Rsa1.0_02333.1_g00001.1, Rsa1.0_00013.1_g00031.1, Rsa1.0_00127.1_g00019.1, Rsa1.0_02173.1_g00001.1, Rsa1.0_00127.1_g00025.1, Rsa1.0_00215.1_g00012.1, Rsa1.0_03591.1_g00001.1, Rsa1.0_00008.1_g00037.1, Rsa1.0_04375.1_g00003.1, Rsa1.0_00300.1_g00006.1, Rsa1.0_01682.1_g00002.1, Rsa1.0_03345.1_g00003.1, Rsa1.0_03037.1_g00002.1, Rsa1.0_00042.1_g00014.1, Rsa1.0_02466.1_g00007.1, Rsa1.0_00911.1_g00006.1, Rsa1.0_00128.1_g00045.1, Rsa1.0_02949.1_g00004.1, Rsa1.0_01001.1_g00008.1, Rsa1.0_00514.1_g00001.1,
Rsa1.0_00179.1_g00040.1, Rsa1.0_01096.1_g00002.1, Rsa1.0_01884.1_g00005.1, Rsa1.0_03044.1_g00001.1, Rsa1.0_00240.1_g00009.1, Rsa1.0_02000.1_g00004.1, Rsa1.0_05070.1_g00001.1, Rsa1.0_04608.1_g00002.1, Rsa1.0_02473.1_g00005.1, Rsa1.0_00040.1_g00024.1, Rsa1.0_02000.1_g00005.1, Rsa1.0_00817.1_g00014.1, Rsa1.0_01081.1_g00024.1, Rsa1.0_00507.1_g00013.1, Rsa1.0_00751.1_g00006.1, Rsa1.0_00107.1_g00054.1, Rsa1.0_03992.1_g00004.1, Rsa1.0_00066.1_g00015.1, Rsa1.0_03037.1_g00004.1, Rsa1.0_00185.1_g00005.1, Rsa1.0_01896.1_g00001.1, Rsa1.0_00075.1_g00003.1, Rsa1.0_06124.1_g00001.1, Rsa1.0_00204.1_g00027.1, Rsa1.0_00190.1_g00045.1,
Rsa1.0_00016.1_g00035.1, Rsa1.0_05561.1_g00002.1, Rsa1.0_01968.1_g00001.1, Rsa1.0_00832.1_g00005.1, Rsa1.0_00201.1_g00015.1, Rsa1.0_00676.1_g00003.1, Rsa1.0_00816.1_g00024.1, Rsa1.0_00198.1_g00039.1, Rsa1.0_00671.1_g00011.1, Rsa1.0_00198.1_g00038.1, Rsa1.0_01722.1_g00006.1, Rsa1.0_00323.1_g00004.1, Rsa1.0_03513.1_g00002.1, Rsa1.0_02068.1_g00009.1, Rsa1.0_00163.1_g00007.1, Rsa1.0_02728.1_g00006.1, Rsa1.0_03381.1_g00005.1, Rsa1.0_00067.1_g00029.1, Rsa1.0_00019.1_g00019.1, Rsa1.0_00056.1_g00001.1, Rsa1.0_02362.1_g00001.1, Rsa1.0_02409.1_g00002.1, Rsa1.0_00627.1_g00004.1, Rsa1.0_04576.1_g00003.1, Rsa1.0_01848.1_g00001.1,
Rsa1.0_02327.1_g00003.1

Targets with a motif in a conserved element (1081):
Rsa1.0_01133.1_g00001.1, Rsa1.0_00131.1_g00045.1, Rsa1.0_04573.1_g00004.1, Rsa1.0_00682.1_g00005.1, Rsa1.0_01996.1_g00003.1, Rsa1.0_00308.1_g00013.1, Rsa1.0_03602.1_g00001.1, Rsa1.0_01088.1_g00007.1, Rsa1.0_01528.1_g00003.1, Rsa1.0_00054.1_g00005.1, Rsa1.0_00069.1_g00038.1, Rsa1.0_01899.1_g00006.1, Rsa1.0_04422.1_g00004.1, Rsa1.0_00273.1_g00048.1, Rsa1.0_01942.1_g00001.1, Rsa1.0_05979.1_g00002.1, Rsa1.0_00211.1_g00004.1, Rsa1.0_06549.1_g00001.1, Rsa1.0_01634.1_g00006.1, Rsa1.0_02110.1_g00003.1, Rsa1.0_00350.1_g00011.1, Rsa1.0_00481.1_g00016.1, Rsa1.0_00208.1_g00007.1, Rsa1.0_00071.1_g00012.1, Rsa1.0_00221.1_g00008.1,
Rsa1.0_00105.1_g00027.1, Rsa1.0_00192.1_g00041.1, Rsa1.0_01668.1_g00010.1, Rsa1.0_00427.1_g00004.1, Rsa1.0_00031.1_g00022.1, Rsa1.0_00675.1_g00010.1, Rsa1.0_02772.1_g00004.1, Rsa1.0_01006.1_g00012.1, Rsa1.0_00273.1_g00047.1, Rsa1.0_03191.1_g00009.1, Rsa1.0_00273.1_g00045.1, Rsa1.0_00006.1_g00063.1, Rsa1.0_00217.1_g00009.1, Rsa1.0_00082.1_g00001.1, Rsa1.0_02037.1_g00004.1, Rsa1.0_06034.1_g00001.1, Rsa1.0_00883.1_g00005.1, Rsa1.0_00017.1_g00084.1, Rsa1.0_00071.1_g00034.1, Rsa1.0_00800.1_g00003.1, Rsa1.0_01424.1_g00001.1, Rsa1.0_00024.1_g00011.1, Rsa1.0_00087.1_g00093.1, Rsa1.0_02975.1_g00005.1, Rsa1.0_00165.1_g00011.1,
Rsa1.0_01936.1_g00007.1, Rsa1.0_03863.1_g00005.1, Rsa1.0_02212.1_g00009.1, Rsa1.0_02168.1_g00001.1, Rsa1.0_01313.1_g00002.1, Rsa1.0_01495.1_g00007.1, Rsa1.0_00087.1_g00027.1, Rsa1.0_00414.1_g00018.1, Rsa1.0_04811.1_g00001.1, Rsa1.0_03271.1_g00003.1, Rsa1.0_02143.1_g00004.1, Rsa1.0_03401.1_g00003.1, Rsa1.0_00194.1_g00003.1, Rsa1.0_00144.1_g00002.1, Rsa1.0_05606.1_g00002.1, Rsa1.0_00258.1_g00003.1, Rsa1.0_01966.1_g00001.1, Rsa1.0_05700.1_g00001.1, Rsa1.0_02185.1_g00003.1, Rsa1.0_00031.1_g00003.1, Rsa1.0_03260.1_g00004.1, Rsa1.0_05545.1_g00002.1, Rsa1.0_00390.1_g00011.1, Rsa1.0_01763.1_g00001.1, Rsa1.0_05884.1_g00003.1,
Rsa1.0_00853.1_g00001.1, Rsa1.0_02473.1_g00002.1, Rsa1.0_00505.1_g00017.1, Rsa1.0_01478.1_g00001.1, Rsa1.0_02492.1_g00003.1, Rsa1.0_04005.1_g00005.1, Rsa1.0_00191.1_g00011.1, Rsa1.0_03138.1_g00004.1, Rsa1.0_00058.1_g00020.1, Rsa1.0_00069.1_g00041.1, Rsa1.0_00037.1_g00032.1, Rsa1.0_03309.1_g00001.1, Rsa1.0_01926.1_g00003.1, Rsa1.0_01786.1_g00012.1, Rsa1.0_00018.1_g00069.1, Rsa1.0_00006.1_g00043.1, Rsa1.0_00218.1_g00025.1, Rsa1.0_00628.1_g00025.1, Rsa1.0_00302.1_g00018.1, Rsa1.0_01749.1_g00006.1, Rsa1.0_00215.1_g00015.1, Rsa1.0_00115.1_g00021.1, Rsa1.0_02039.1_g00004.1, Rsa1.0_00110.1_g00019.1, Rsa1.0_06303.1_g00004.1,
Rsa1.0_02173.1_g00007.1, Rsa1.0_00087.1_g00082.1, Rsa1.0_00339.1_g00007.1, Rsa1.0_00882.1_g00004.1, Rsa1.0_02642.1_g00004.1, Rsa1.0_01407.1_g00003.1, Rsa1.0_00345.1_g00003.1, Rsa1.0_01183.1_g00005.1, Rsa1.0_00991.1_g00023.1, Rsa1.0_00594.1_g00005.1, Rsa1.0_00127.1_g00022.1, Rsa1.0_00110.1_g00026.1, Rsa1.0_00905.1_g00006.1, Rsa1.0_01992.1_g00005.1, Rsa1.0_01546.1_g00007.1, Rsa1.0_00019.1_g00070.1, Rsa1.0_01077.1_g00010.1, Rsa1.0_00626.1_g00003.1, Rsa1.0_00215.1_g00009.1, Rsa1.0_01700.1_g00006.1, Rsa1.0_00976.1_g00010.1, Rsa1.0_00141.1_g00009.1, Rsa1.0_00582.1_g00003.1, Rsa1.0_03412.1_g00004.1, Rsa1.0_02213.1_g00004.1,
Rsa1.0_02786.1_g00003.1, Rsa1.0_00224.1_g00009.1, Rsa1.0_01461.1_g00005.1, Rsa1.0_00101.1_g00036.1, Rsa1.0_02454.1_g00004.1, Rsa1.0_01119.1_g00002.1, Rsa1.0_00798.1_g00009.1, Rsa1.0_00468.1_g00001.1, Rsa1.0_05081.1_g00002.1, Rsa1.0_04242.1_g00002.1, Rsa1.0_00127.1_g00033.1, Rsa1.0_00425.1_g00008.1, Rsa1.0_00047.1_g00029.1, Rsa1.0_00699.1_g00003.1, Rsa1.0_00387.1_g00004.1, Rsa1.0_00019.1_g00009.1, Rsa1.0_00110.1_g00020.1, Rsa1.0_02588.1_g00009.1, Rsa1.0_01452.1_g00007.1, Rsa1.0_04859.1_g00001.1, Rsa1.0_01750.1_g00006.1, Rsa1.0_00001.1_g00067.1, Rsa1.0_02774.1_g00005.1, Rsa1.0_03319.1_g00002.1, Rsa1.0_00697.1_g00005.1,
Rsa1.0_01166.1_g00005.1, Rsa1.0_00277.1_g00008.1, Rsa1.0_01781.1_g00002.1, Rsa1.0_00033.1_g00005.1, Rsa1.0_00104.1_g00043.1, Rsa1.0_00576.1_g00001.1, Rsa1.0_02343.1_g00001.1, Rsa1.0_02212.1_g00010.1, Rsa1.0_04662.1_g00001.1, Rsa1.0_00891.1_g00009.1, Rsa1.0_00037.1_g00015.1, Rsa1.0_01295.1_g00010.1, Rsa1.0_01336.1_g00004.1, Rsa1.0_00354.1_g00011.1, Rsa1.0_02505.1_g00006.1, Rsa1.0_02823.1_g00001.1, Rsa1.0_00282.1_g00019.1, Rsa1.0_01388.1_g00004.1, Rsa1.0_01357.1_g00009.1, Rsa1.0_00518.1_g00014.1, Rsa1.0_00308.1_g00016.1, Rsa1.0_00237.1_g00002.1, Rsa1.0_00657.1_g00013.1, Rsa1.0_04126.1_g00006.1, Rsa1.0_02426.1_g00003.1,
Rsa1.0_00067.1_g00052.1, Rsa1.0_01194.1_g00006.1, Rsa1.0_00017.1_g00021.1, Rsa1.0_01355.1_g00016.1, Rsa1.0_01647.1_g00009.1, Rsa1.0_00522.1_g00019.1, Rsa1.0_01776.1_g00007.1, Rsa1.0_00092.1_g00068.1, Rsa1.0_06599.1_g00001.1, Rsa1.0_00136.1_g00025.1, Rsa1.0_00205.1_g00033.1, Rsa1.0_05411.1_g00003.1, Rsa1.0_00178.1_g00011.1, Rsa1.0_01777.1_g00004.1, Rsa1.0_01092.1_g00013.1, Rsa1.0_02896.1_g00005.1, Rsa1.0_00179.1_g00041.1, Rsa1.0_00100.1_g00019.1, Rsa1.0_00745.1_g00006.1, Rsa1.0_00179.1_g00039.1, Rsa1.0_00178.1_g00012.1, Rsa1.0_00111.1_g00053.1, Rsa1.0_00194.1_g00008.1, Rsa1.0_05669.1_g00001.1, Rsa1.0_02529.1_g00005.1,
Rsa1.0_06721.1_g00001.1, Rsa1.0_00732.1_g00014.1, Rsa1.0_00009.1_g00015.1, Rsa1.0_03828.1_g00003.1, Rsa1.0_00204.1_g00003.1, Rsa1.0_00069.1_g00002.1, Rsa1.0_01740.1_g00007.1, Rsa1.0_01053.1_g00006.1, Rsa1.0_01434.1_g00007.1, Rsa1.0_05130.1_g00004.1, Rsa1.0_00149.1_g00019.1, Rsa1.0_02245.1_g00002.1, Rsa1.0_00067.1_g00028.1, Rsa1.0_00404.1_g00003.1, Rsa1.0_01338.1_g00004.1, Rsa1.0_01026.1_g00015.1, Rsa1.0_00383.1_g00036.1, Rsa1.0_00476.1_g00045.1, Rsa1.0_00140.1_g00012.1, Rsa1.0_00001.1_g00069.1, Rsa1.0_02428.1_g00002.1, Rsa1.0_00545.1_g00010.1, Rsa1.0_04422.1_g00003.1, Rsa1.0_03275.1_g00006.1, Rsa1.0_02910.1_g00005.1,
Rsa1.0_05049.1_g00002.1, Rsa1.0_00182.1_g00016.1, Rsa1.0_00472.1_g00016.1, Rsa1.0_00951.1_g00011.1, Rsa1.0_00198.1_g00027.1, Rsa1.0_05482.1_g00004.1, Rsa1.0_02157.1_g00003.1, Rsa1.0_00561.1_g00002.1, Rsa1.0_00457.1_g00037.1, Rsa1.0_00757.1_g00011.1, Rsa1.0_00416.1_g00020.1, Rsa1.0_01331.1_g00003.1, Rsa1.0_02505.1_g00007.1, Rsa1.0_00221.1_g00009.1, Rsa1.0_00116.1_g00037.1, Rsa1.0_00087.1_g00069.1, Rsa1.0_01626.1_g00005.1, Rsa1.0_00859.1_g00007.1, Rsa1.0_02407.1_g00004.1, Rsa1.0_06049.1_g00002.1, Rsa1.0_03290.1_g00003.1, Rsa1.0_02268.1_g00002.1, Rsa1.0_06577.1_g00001.1, Rsa1.0_00332.1_g00001.1, Rsa1.0_00246.1_g00020.1,
Rsa1.0_00550.1_g00014.1, Rsa1.0_03391.1_g00003.1, Rsa1.0_00131.1_g00051.1, Rsa1.0_00134.1_g00038.1, Rsa1.0_00524.1_g00010.1, Rsa1.0_04497.1_g00003.1, Rsa1.0_00064.1_g00040.1, Rsa1.0_05909.1_g00002.1, Rsa1.0_00065.1_g00002.1, Rsa1.0_01662.1_g00007.1, Rsa1.0_00056.1_g00003.1, Rsa1.0_01527.1_g00006.1, Rsa1.0_01976.1_g00006.1, Rsa1.0_00329.1_g00037.1, Rsa1.0_00146.1_g00013.1, Rsa1.0_00040.1_g00019.1, Rsa1.0_00030.1_g00043.1, Rsa1.0_03968.1_g00005.1, Rsa1.0_02786.1_g00004.1, Rsa1.0_03158.1_g00003.1, Rsa1.0_01568.1_g00002.1, Rsa1.0_00628.1_g00002.1, Rsa1.0_00056.1_g00013.1, Rsa1.0_01907.1_g00004.1, Rsa1.0_00204.1_g00018.1,
Rsa1.0_02966.1_g00005.1, Rsa1.0_06803.1_g00003.1, Rsa1.0_00599.1_g00002.1, Rsa1.0_00879.1_g00007.1, Rsa1.0_05620.1_g00002.1, Rsa1.0_02867.1_g00003.1, Rsa1.0_03844.1_g00002.1, Rsa1.0_00249.1_g00010.1, Rsa1.0_03353.1_g00003.1, Rsa1.0_00711.1_g00013.1, Rsa1.0_00037.1_g00002.1, Rsa1.0_05733.1_g00001.1, Rsa1.0_00040.1_g00035.1, Rsa1.0_01185.1_g00012.1, Rsa1.0_01081.1_g00002.1, Rsa1.0_00273.1_g00022.1, Rsa1.0_05051.1_g00002.1, Rsa1.0_00039.1_g00036.1, Rsa1.0_01616.1_g00005.1, Rsa1.0_00482.1_g00003.1, Rsa1.0_00518.1_g00015.1, Rsa1.0_00016.1_g00086.1, Rsa1.0_00056.1_g00068.1, Rsa1.0_00628.1_g00014.1, Rsa1.0_02220.1_g00003.1,
Rsa1.0_02872.1_g00004.1, Rsa1.0_00707.1_g00025.1, Rsa1.0_00816.1_g00009.1, Rsa1.0_02120.1_g00003.1, Rsa1.0_00437.1_g00007.1, Rsa1.0_00014.1_g00004.1, Rsa1.0_01182.1_g00013.1, Rsa1.0_00451.1_g00034.1, Rsa1.0_01493.1_g00002.1, Rsa1.0_01926.1_g00004.1, Rsa1.0_00087.1_g00026.1, Rsa1.0_03294.1_g00006.1, Rsa1.0_05072.1_g00003.1, Rsa1.0_03425.1_g00002.1, Rsa1.0_00078.1_g00028.1, Rsa1.0_01337.1_g00003.1, Rsa1.0_00067.1_g00064.1, Rsa1.0_02126.1_g00002.1, Rsa1.0_00474.1_g00005.1, Rsa1.0_00448.1_g00013.1, Rsa1.0_00758.1_g00011.1, Rsa1.0_00553.1_g00004.1, Rsa1.0_01452.1_g00010.1, Rsa1.0_00915.1_g00011.1, Rsa1.0_00044.1_g00015.1,
Rsa1.0_00476.1_g00007.1, Rsa1.0_01853.1_g00003.1, Rsa1.0_01137.1_g00007.1, Rsa1.0_01583.1_g00003.1, Rsa1.0_00748.1_g00001.1, Rsa1.0_00415.1_g00012.1, Rsa1.0_03357.1_g00007.1, Rsa1.0_05797.1_g00001.1, Rsa1.0_02829.1_g00004.1, Rsa1.0_04653.1_g00003.1, Rsa1.0_00136.1_g00018.1, Rsa1.0_05421.1_g00002.1, Rsa1.0_00765.1_g00004.1, Rsa1.0_00117.1_g00013.1, Rsa1.0_03378.1_g00005.1, Rsa1.0_01293.1_g00001.1, Rsa1.0_00383.1_g00026.1, Rsa1.0_03955.1_g00003.1, Rsa1.0_00165.1_g00009.1, Rsa1.0_00131.1_g00056.1, Rsa1.0_03181.1_g00004.1, Rsa1.0_00977.1_g00010.1, Rsa1.0_00329.1_g00012.1, Rsa1.0_04288.1_g00005.1, Rsa1.0_00816.1_g00037.1,
Rsa1.0_00394.1_g00026.1, Rsa1.0_00165.1_g00006.1, Rsa1.0_00512.1_g00016.1, Rsa1.0_00802.1_g00007.1, Rsa1.0_00556.1_g00013.1, Rsa1.0_00661.1_g00020.1, Rsa1.0_00641.1_g00007.1, Rsa1.0_06547.1_g00002.1, Rsa1.0_00198.1_g00028.1, Rsa1.0_02966.1_g00006.1, Rsa1.0_00262.1_g00019.1, Rsa1.0_01352.1_g00006.1, Rsa1.0_05695.1_g00003.1, Rsa1.0_00359.1_g00007.1, Rsa1.0_00362.1_g00001.1, Rsa1.0_00524.1_g00009.1, Rsa1.0_00069.1_g00028.1, Rsa1.0_00043.1_g00034.1, Rsa1.0_00332.1_g00009.1, Rsa1.0_02359.1_g00001.1, Rsa1.0_00247.1_g00013.1, Rsa1.0_02858.1_g00006.1, Rsa1.0_00068.1_g00013.1, Rsa1.0_00663.1_g00010.1, Rsa1.0_00476.1_g00044.1,
Rsa1.0_00056.1_g00009.1, Rsa1.0_02291.1_g00003.1, Rsa1.0_02365.1_g00007.1, Rsa1.0_00550.1_g00002.1, Rsa1.0_01791.1_g00005.1, Rsa1.0_00224.1_g00010.1, Rsa1.0_01419.1_g00008.1, Rsa1.0_00131.1_g00053.1, Rsa1.0_03487.1_g00006.1, Rsa1.0_02144.1_g00004.1, Rsa1.0_00031.1_g00019.1, Rsa1.0_02477.1_g00003.1, Rsa1.0_01800.1_g00001.1, Rsa1.0_00073.1_g00010.1, Rsa1.0_04563.1_g00004.1, Rsa1.0_00421.1_g00014.1, Rsa1.0_01384.1_g00007.1, Rsa1.0_00254.1_g00007.1, Rsa1.0_00088.1_g00026.1, Rsa1.0_00689.1_g00006.1, Rsa1.0_00071.1_g00047.1, Rsa1.0_00092.1_g00034.1, Rsa1.0_01279.1_g00004.1, Rsa1.0_04238.1_g00003.1, Rsa1.0_00506.1_g00003.1,
Rsa1.0_00026.1_g00024.1, Rsa1.0_00171.1_g00018.1, Rsa1.0_00525.1_g00002.1, Rsa1.0_03401.1_g00004.1, Rsa1.0_03662.1_g00001.1, Rsa1.0_00654.1_g00007.1, Rsa1.0_01838.1_g00007.1, Rsa1.0_01125.1_g00006.1, Rsa1.0_00542.1_g00007.1, Rsa1.0_00203.1_g00002.1, Rsa1.0_04643.1_g00002.1, Rsa1.0_02144.1_g00001.1, Rsa1.0_00223.1_g00012.1, Rsa1.0_00386.1_g00022.1, Rsa1.0_00073.1_g00027.1, Rsa1.0_00319.1_g00003.1, Rsa1.0_00363.1_g00011.1, Rsa1.0_00693.1_g00009.1, Rsa1.0_02220.1_g00008.1, Rsa1.0_06509.1_g00001.1, Rsa1.0_00419.1_g00021.1, Rsa1.0_00523.1_g00013.1, Rsa1.0_00157.1_g00031.1, Rsa1.0_00116.1_g00026.1, Rsa1.0_01355.1_g00004.1
